# Acarbose and validamycin biosynthesis - Faecalibacter bovis
KEGG pathway fbo00525
Organism: Faecalibacter bovis (Prokaryotes > Bacteria > Bacteroidota > Faecalibacter)
The steps and any description are KEGG's general ones. This genome's genes are matched to them by orthology.
Class: Metabolism > Biosynthesis of other secondary metabolites

## Reactions
* D-Glucose 1-phosphate => dTDP-glucose. dTTP + D-Glucose 1-phosphate <=> Diphosphate + dTDP-glucose (R02328, EC 2.7.7.24). Catalysed by glucose-1-phosphate thymidylyltransferase: J9309_04575, rfbA (J9309_06920).
* dTDP-glucose => dTDP-4-oxo-6-deoxy-D-glucose. dTDP-glucose <=> dTDP-4-oxo-6-deoxy-D-glucose + H2O (R06513, EC 4.2.1.46). Catalysed by dTDP-glucose 4,6-dehydratase: rfbB (J9309_06915).

## Compounds on the reference map, across all species
D-Glucose 1-phosphate; dTDP-glucose; dTDP-4-amino-4,6-dideoxy-D-glucose; Acarbose; dTDP-4-oxo-6-deoxy-D-glucose; Validamycin A; 2-epi-5-epi-Valiolone; 2-epi-5-epi-Valiolone 7-phosphate; 5-epi-Valiolone 7-phosphate; 5-epi-Valiolone; 2-Keto-5-epi-valiolone; Valienone; Valienone 7-phosphate; Salbostatin; Cetoniacytone A; Validoxylamine A; alpha-D-Sedoheptulopyranose 7-phosphate; Acarbose 7IV-phosphate; 5-epi-Valiolol 7-phosphate; 1-epi-Valienol 7-phosphate; 1,7-Diphospho-1-epi-valienol; NDP-1-epi-valienol 7-phosphate; dTDP-acarviose-7-phosphate; 1-epi-Valienol 1-phosphate; NDP-1-epi-valienol; Salbostatin 6'-phosphate; Validamine 7-phosphate; Validone 7-phosphate; Validoxylamine A 7'-phosphate; 2-Amino-5-epi-valiolone; 2-Aminovalienone; Cetoniacytone B; Validamycin B; Valienol 1-phosphate; GDP-valienol; Valienol 7-phosphate

## Related pathways
* Pentose phosphate pathway; Amino sugar and nucleotide sugar metabolism
